L-homocysteine biosynthesis in Knoellia sinensis KCTC 19936

Class: Amino-acid biosynthesis. Proteins placed by automatic annotation (unreviewed entries).

Sub-pathway: L-homocysteine from S-adenosyl-L-homocysteine
Step 1 of 1: adenosylhomocysteinase (EC 3.13.2.1). Genes: ahcY (N802_18520, A0A0A0J4U6)
  S-adenosyl-L-homocysteine + H2O = L-homocysteine + adenosine [RHEA:21708]
